One subsystem of EMBL GEMs Oceanospirillum maris DSM 6286, a genome-scale metabolic model of Oceanospirillum maris DSM 6286: 5 reactions and 2 genes.
The model file names no subsystems; reactions are grouped by the subsystem or pathway that their identifiers have in BiGG, VMH, KEGG or MetaCyc, so a group may be only a fragment of its pathway.

1. Adenosine 5'-phosphosulfate reductase;, EC 1.8.4.10
   Adenosine 5'-phosphosulfate + Reduced thioredoxin -> AMP + 2 H+ + Sulfite + Oxidized thioredoxin  (cytosol)
   Genes: WP_028305214.1

2. Thiosulfate Reductase, EC 2.8.1.3
   2 Reduced glutathione + Thiosulfate <-> Oxidized glutathione + Hydrogen sulfide + Sulfite  (cytosol)

3. FMNH2 dependent monooxygenase
   Reduced FMN + O2 + Taurine -> Aminoacetaldehyde + FMN + H+ + H2O + Sulfite  (cytosol)

4. Aminoacetaldehyde oxidation
   Aminoacetaldehyde + H2O + NAD+ -> Glycine + 2 H+ + NADH  (cytosol)
   Genes: WP_051206332.1

5. Metanesulfonate reductase  NADPH2, EC 1.8.2.2
   3 H2O + 3 NADP+ + Methanethiol <-> 4 H+ + Methanesulfonate + 3 NADPH  (cytosol)

Subsystem: Sulfur metabolism